Organism: Galdieria sulphuraria
Source: MapMan bin assignment (Mercator4 X4, Ensembl Plants 39)

Genes assigned to this bin (2):
- Gasu_08630 (ABC1 transporter)
- Gasu_64180 (ABC1 transporter)

MapMan bin: Coenzyme metabolism > prenylquinone synthesis > accessory proteins > ABC1-type kinase (COQ8)
Identifier: 7.8.4.2
Parent bin: Coenzyme metabolism > prenylquinone synthesis > accessory proteins
